Araha.0879s0005 targets
Arabidopsis halleri, PlantRegMap

Method: promoter scan with the factor's binding motif, no further support

Genes with the motif in their promoter (185):
Araha.5856s0011, Araha.12985s0004, Araha.2407s0005, Araha.24172s0002, Araha.11097s0004, Araha.68196s0002, Araha.27116s0001, Araha.17879s0003, Araha.29413s0008, Araha.45182s0003, Araha.72494s0001, Araha.25299s0004, Araha.12769s0001, Araha.10772s0008, Araha.16125s0001, Araha.38650s0008, Araha.10347s0004, Araha.10772s0007, Araha.34230s0006, Araha.12375s0001, Araha.17083s0002, Araha.14034s0012, Araha.1819s0002, Araha.3948s0001, Araha.2633s0002,
Araha.7513s0019, Araha.2044s0002, Araha.10079s0010, Araha.7365s0005, Araha.9925s0005, Araha.5946s0004, Araha.18004s0006, Araha.12369s0004, Araha.11551s0015, Araha.71984s0002, Araha.38709s0001, Araha.11756s0420, Araha.25537s0001, Araha.14182s0002, Araha.22779s0004, Araha.62284s0001, Araha.20723s0001, Araha.15540s0001, Araha.3495s0020, Araha.15805s0004, Araha.54571s0003, Araha.15905s0001, Araha.7055s0003, Araha.28901s0002, Araha.0490s0005,
Araha.41074s0001, Araha.0650s0017, Araha.3199s0024, Araha.58853s0002, Araha.2031s0004, Araha.24677s0003, Araha.5366s0011, Araha.2459s0003, Araha.7299s0004, Araha.6040s0004, Araha.16901s0006, Araha.16265s0003, Araha.2866s0001, Araha.1089s0002, Araha.12520s0008, Araha.28500s0003, Araha.57496s0006, Araha.18004s0007, Araha.9810s0003, Araha.2166s0001, Araha.7389s0007, Araha.4056s0018, Araha.13178s0007, Araha.5421s0010, Araha.3105s0046,
Araha.10789s0007, Araha.33550s0005, Araha.10283s0007, Araha.10347s0005, Araha.0303s0018, Araha.5534s0009, Araha.0098s0006, Araha.1421s0011, Araha.10656s0016, Araha.20532s0001, Araha.17172s0003, Araha.10976s0012, Araha.0098s0007, Araha.15553s0002, Araha.1644s0003, Araha.18756s0005, Araha.38221s0001, Araha.1819s0003, Araha.4531s0015, Araha.0138s0004, Araha.3323s0008, Araha.12581s0001, Araha.12369s0003, Araha.4507s0004, Araha.20936s0002,
Araha.14899s0002, Araha.15521s0017, Araha.1084s0046, Araha.9764s0016, Araha.8689s0010, Araha.8354s0001, Araha.1131s0002, Araha.29341s0001, Araha.57288s0003, Araha.3152s0009, Araha.6003s0008, Araha.4092s0002, Araha.54323s0001, Araha.46911s0001, Araha.36951s0001, Araha.1252s0009, Araha.4092s0006, Araha.0602s0007, Araha.35998s0003, Araha.5785s0005, Araha.16481s0001, Araha.17006s0014, Araha.5715s0019, Araha.24867s0006, Araha.18060s0001,
Araha.2471s0013, Araha.3287s0010, Araha.3515s0005, Araha.23810s0009, Araha.21506s0001, Araha.65587s0001, Araha.13138s0001, Araha.1101s0005, Araha.0937s0003, Araha.0879s0003, Araha.9006s0001, Araha.2521s0002, Araha.19964s0001, Araha.33392s0002, Araha.27401s0001, Araha.2615s0002, Araha.12520s0007, Araha.8148s0006, Araha.3323s0009, Araha.3202s0013, Araha.7999s0002, Araha.2490s0025, Araha.18459s0013, Araha.21766s0001, Araha.33322s0005,
Araha.8375s0004, Araha.2479s0002, Araha.1971s0010, Araha.5597s0002, Araha.37947s0005, Araha.4200s0010, Araha.20719s0003, Araha.15353s0003, Araha.8175s0006, Araha.47878s0001, Araha.8967s0008, Araha.0374s0003, Araha.1853s0001, Araha.4056s0008, Araha.31379s0003, Araha.21597s0002, Araha.4385s0001, Araha.35441s0001, Araha.35465s0006, Araha.21886s0001, Araha.51012s0002, Araha.2935s0002, Araha.70250s0001, Araha.0122s0003, Araha.1159s0014,
Araha.6111s0001, Araha.11523s0003, Araha.6161s0007, Araha.17879s0004, Araha.19027s0002, Araha.11724s0001, Araha.17406s0003, Araha.9072s0001, Araha.31314s0001, Araha.20565s0004
